D-alanine biosynthesis in Cohnella herbarum

Class: Amino-acid biosynthesis. Proteins placed by automatic annotation (unreviewed entries).

Sub-pathway: D-alanine from L-alanine
Step 1 of 1: alanine racemase (EC 5.1.1.1). Genes: vanT (HH215_23275, A0A7Z2VMI4), alr (HH215_31645, A0A7Z2VQH6), alr (HH215_29495, A0A7Z2ZPH6)
  L-alanine = D-alanine [RHEA:20249]
